Sulfur metabolism - Ogataea parapolymorpha
KEGG pathway opa00920
Organism: Ogataea parapolymorpha (Eukaryotes > Fungi > Ascomycetes > Pichiomycetes)
Projected from a reference pathway through KEGG orthologs, so not all of it need apply to this organism.
Class: Metabolism > Energy metabolism

Sulfur is an essential element for life and the metabolism of organic sulfur compounds plays an important role in the global sulfur cycle. Sulfur occurs in various oxidation states ranging from +6 in sulfate to -2 in sulfide (H2S). Sulfate reduction can occur in both an energy consuming assimilatory pathway and an energy producing dissimilatory pathway. The assimilatory pathway, which is found in a wide range of organisms, produces reduced sulfur compounds for the biosynthesis of S-containing amino acids and does not lead to direct excretion of sulfide. In the dissimilatory pathway, which is restricted to obligatory anaerobic bacterial and archaeal lineages, sulfate (or sulfur) is the terminal electron acceptor of the respiratory chain producing large quantities of inorganic sulfide. Both pathways start from the activation of sulfate by reaction with ATP to form adenylyl sulfate (APS). In the assimilatory pathway APS is converted to 3'-phosphoadenylyl sulfate (PAPS) and then reduced to sulfite, and sulfite is further reduced to sulfide by the assimilatory sulfite reductase. In the dissimilatory pathway APS is directly reduced to sulfite, and sulfite is further reduced to sulfide by the dissimilatory sulfite reductase. The capacity for oxidation of sulfur is quite widespread among bacteria and archaea, comprising phototrophs and chemolithoautotrophs. The SOX (sulfur-oxidation) system is a well-known sulfur oxidation pathway and is found in both photosynthetic and non-photosynthetic sulfur-oxidizing bacteria. Green sulfur bacteria and purple sulfur bacteria carry out anoxygenic photosynthesis with reduced sulfur compounds such as sulfide and elemental sulfur, as well as thiosulfate (in some species with the SOX system), as the electron donor for photoautotrophic growth. In some chemolithoautotrophic sulfur oxidizers (such as Thiobacillus denitrificans), it has been suggested that dissimilatory sulfur reduction enzymes operate in the reverse direction, forming a sulfur oxidation pathway from sulfite to APS and then to sulfate.

## Assimilatory sulfate reduction, sulfate => H2S (module M00176, complete in this genome)
(1) Sulfate <=> Adenylyl sulfate. ATP + Sulfate <=> Diphosphate + Adenylyl sulfate (R00529, EC 2.7.7.4). Catalysed by sulfate adenylyltransferase: HPODL_03492.
(2) Adenylyl sulfate => 3'-Phosphoadenylyl sulfate. ATP + Adenylyl sulfate <=> ADP + 3'-Phosphoadenylyl sulfate (R00509, EC 2.7.1.25). Catalysed by adenylylsulfate kinase: HPODL_04859.
(3) 3'-Phosphoadenylyl sulfate => Sulfite. Thioredoxin + 3'-Phosphoadenylyl sulfate <=> Thioredoxin disulfide + Sulfite + Adenosine 3',5'-bisphosphate (R02021, EC 1.8.4.8). Catalysed by phosphoadenosine phosphosulfate reductase: HPODL_04159.
(4) Sulfite <=> Hydrogen sulfide. Hydrogen sulfide + 3 NADP+ + 3 H2O <=> Sulfite + 3 NADPH + 3 H+ (R00858, EC 1.8.1.2). Catalysed by sulfite reductase (NADPH) flavoprotein alpha-component: HPODL_04237; sulfite reductase (NADPH) hemoprotein beta-component: HPODL_01957.

## Further reactions
- O-Acetyl-L-serine + Hydrogen sulfide => L-Cysteine. O-Acetyl-L-serine + Hydrogen sulfide <=> L-Cysteine + Acetate (R00897, EC 2.5.1.47). Catalysed by cysteine synthase: HPODL_04009, HPODL_05065, HPODL_02013.
- Sulfate <=> Adenylyl sulfate. ADP + Sulfate <=> Orthophosphate + Adenylyl sulfate (R00530, EC 2.7.7.5). Catalysed by sulfate adenylyltransferase (ADP) / ATP adenylyltransferase: HPODL_03652.
- 3'-Phosphoadenylyl sulfate => Adenylyl sulfate. 3'-Phosphoadenylyl sulfate + H2O <=> Adenylyl sulfate + Orthophosphate (R00508, EC 3.1.3.7). Catalysed by 3'(2'), 5'-bisphosphate nucleotidase: HPODL_05289.
- O-Succinyl-L-homoserine + Hydrogen sulfide => Succinate + L-Homocysteine. O-Succinyl-L-homoserine + Hydrogen sulfide <=> L-Homocysteine + Succinate (R01288, EC 2.5.1.48). Catalysed by cystathionine gamma-synthase: HPODL_01631.
- L-Homoserine => O-Succinyl-L-homoserine. Succinyl-CoA + L-Homoserine <=> CoA + O-Succinyl-L-homoserine (R01777, EC 2.3.1.46). Catalysed by homoserine O-acetyltransferase/O-succinyltransferase: HPODL_02823.

## Modules complete in this genome
- Assimilatory sulfate reduction, sulfate => H2S (M00176)
